# Pyrimidine metabolism - Sellimonas catena
KEGG pathway scaz00240
Organism: Sellimonas catena (Prokaryotes > Bacteria > Clostridia > Sellimonas)
Derived from the reference map by orthology, which does not show that the pathway is active here.
Only part of this genome's gene assignments is listed here.
Class: Metabolism > Nucleotide metabolism

Pyrimidine ribonucleotide biosynthesis, UMP => UDP/UTP,CDP/CTP (module M00052, partly present)
1. UMP <=> UDP. ATP + UMP <=> ADP + UDP (R00158, EC 2.7.4.22). Catalysed by uridylate kinase: pyrH (ACI3DN_14235).
2. UDP <=> UTP. Reaction R00156.
3. UTP => CTP. ATP + UTP + Ammonia <=> ADP + Orthophosphate + CTP (R00571, EC 6.3.4.2). Catalysed by CTP synthase: ACI3DN_00685. Alternatively: ATP + UTP + L-Glutamine + H2O <=> ADP + Orthophosphate + CTP + L-Glutamate (R00573, EC 6.3.4.2). Catalysed by CTP synthase: ACI3DN_00685.
4. CTP <=> CDP. Reaction R00570.

Further reactions
  L-Glutamine => Carbamoyl phosphate. 2 ATP + L-Glutamine + HCO3- + H2O <=> 2 ADP + Orthophosphate + L-Glutamate + Carbamoyl phosphate (R00575, EC 6.3.5.5). Catalysed by carbamoyl-phosphate synthase large subunit: carB (ACI3DN_14190); carbamoyl-phosphate synthase small subunit: ACI3DN_14195.
  Carbamoyl phosphate => N-Carbamoyl-L-aspartate. Carbamoyl phosphate + L-Aspartate <=> Orthophosphate + N-Carbamoyl-L-aspartate (R01397, EC 2.1.3.2). Catalysed by aspartate carbamoyltransferase catalytic subunit: pyrB (ACI3DN_15125); aspartate carbamoyltransferase regulatory subunit: ACI3DN_15130.
  (S)-Dihydroorotate <=> Orotate. (S)-Dihydroorotate + NAD+ <=> Orotate + H+ + NADH (R01869, EC 1.3.1.14). Catalysed by dihydroorotate dehydrogenase electron transfer subunit: ACI3DN_00120.
  Orotate + 5-Phospho-alpha-D-ribose 1-diphosphate <=> Orotidine 5'-phosphate. Orotidine 5'-phosphate + Diphosphate <=> Orotate + 5-Phospho-alpha-D-ribose 1-diphosphate (R01870, EC 2.4.2.10). Catalysed by orotate phosphoribosyltransferase: pyrE (ACI3DN_00105).
  Orotidine 5'-phosphate => UMP. Orotidine 5'-phosphate <=> UMP + CO2 (R00965, EC 4.1.1.23). Catalysed by orotidine-5'-phosphate decarboxylase: pyrF (ACI3DN_00125).
  dUMP => dTMP. dUMP + 5,10-Methylenetetrahydrofolate <=> Dihydrofolate + dTMP (R02101, EC 2.1.1.45). Catalysed by thymidylate synthase: thyA (ACI3DN_12225).
  Uracil => UMP. UMP + Diphosphate <=> Uracil + 5-Phospho-alpha-D-ribose 1-diphosphate (R00966, EC 2.4.2.9). Catalysed by uracil phosphoribosyltransferase: upp (ACI3DN_05135).
  Uridine <=> Uracil. Uridine + Orthophosphate <=> Uracil + alpha-D-Ribose 1-phosphate (R01876, EC 2.4.2.3). Catalysed by uridine phosphorylase: udp (ACI3DN_03525).
  Deoxyuridine <=> Uracil. Deoxyuridine + Orthophosphate <=> Uracil + 2-Deoxy-D-ribose 1-phosphate (R02484, EC 2.4.2.3). Catalysed by uridine phosphorylase: udp.
  CMP <=> CDP. ATP + CMP <=> ADP + CDP (R00512, EC 2.7.4.25). Catalysed by CMP/dCMP kinase: cmk (ACI3DN_17585).
  dCMP <=> dCDP. ATP + dCMP <=> ADP + dCDP (R01665, EC 2.7.4.25). Catalysed by CMP/dCMP kinase: cmk.
